Protoheme biosynthesis in Salicibibacter cibi

Class: Porphyrin-containing compound metabolism. Proteins placed by automatic annotation (unreviewed entries).

Member: coproporphyrinogen III oxidase (coproporphyrin-forming) (EC 1.3.3.15). Genes: hemG (HUG20_06420, A0A7T6Z9R8)
  coproporphyrinogen III + 3 O2 = coproporphyrin III + 3 H2O2 [RHEA:43436]
Member: coproporphyrin ferrochelatase (EC 4.99.1.9). Genes: hemH (HUG20_06415, A0A7T6ZA51)
  Fe-coproporphyrin III + 2 H(+) = coproporphyrin III + Fe(2+) [RHEA:49572]
